# Vitamin B6 metabolism - Teichococcus cervicalis
KEGG pathway rcv00750
Organism: Teichococcus cervicalis (Prokaryotes > Bacteria > Alphaproteobacteria > Roseomonas)
The steps and any description are KEGG's general ones. This genome's genes are matched to them by orthology.
Class: Metabolism > Metabolism of cofactors and vitamins

Pyridoxal phosphate biosynthesis, erythrose-4P => pyridoxal-P (module M00124, partly present)
1) D-Erythrose 4-phosphate <=> 4-Phospho-D-erythronate. Reaction R01825. No gene is listed for this step.
2) 4-Phospho-D-erythronate <=> 2-Oxo-3-hydroxy-4-phosphobutanoate. Reaction R04210. No gene is listed for this step.
3) 2-Oxo-3-hydroxy-4-phosphobutanoate <=> O-Phospho-4-hydroxy-L-threonine. O-Phospho-4-hydroxy-L-threonine + 2-Oxoglutarate <=> 2-Oxo-3-hydroxy-4-phosphobutanoate + L-Glutamate (R05085, EC 2.6.1.52). Catalysed by phosphoserine aminotransferase: PFY06_11685.
4) O-Phospho-4-hydroxy-L-threonine => 2-Amino-3-oxo-4-phosphonooxybutyrate. O-Phospho-4-hydroxy-L-threonine + NAD+ <=> 2-Amino-3-oxo-4-phosphonooxybutyrate + NADH + H+ (R05681, EC 1.1.1.262). Catalysed by 4-hydroxythreonine-4-phosphate dehydrogenase: pdxA (PFY06_20480).
5) 2-Amino-3-oxo-4-phosphonooxybutyrate => 3-Amino-2-oxopropyl phosphate. 2-Amino-3-oxo-4-phosphonooxybutyrate <=> 3-Amino-2-oxopropyl phosphate + CO2 (R07406, EC 1.1.1.262). Catalysed by 4-hydroxythreonine-4-phosphate dehydrogenase: pdxA.
6) 3-Amino-2-oxopropyl phosphate => Pyridoxine phosphate. 3-Amino-2-oxopropyl phosphate + 1-Deoxy-D-xylulose 5-phosphate <=> Pyridoxine phosphate + Orthophosphate + 2 H2O (R05838, EC 2.6.99.2). Catalysed by pyridoxine 5-phosphate synthase: PFY06_20475.
7) Pyridoxine phosphate => Pyridoxal phosphate. Pyridoxine phosphate + Oxygen <=> Hydrogen peroxide + Pyridoxal phosphate (R00278, EC 1.4.3.5). Catalysed by pyridoxamine 5'-phosphate oxidase: pdxH (PFY06_01975).

Further reactions
O-Phospho-4-hydroxy-L-threonine => 4-Hydroxy-L-threonine. O-Phospho-4-hydroxy-L-threonine + H2O <=> 4-Hydroxy-L-threonine + Orthophosphate (R05086, EC 4.2.3.1). Catalysed by threonine synthase: PFY06_03520, thrC (PFY06_05350).
Pyridoxal => Pyridoxal phosphate. ATP + Pyridoxal <=> ADP + Pyridoxal phosphate (R00174, EC 2.7.1.35). Catalysed by pyridoxine kinase: pdxY (PFY06_07175).
Pyridoxine <=> Pyridoxal. Pyridoxine + Oxygen <=> Pyridoxal + Hydrogen peroxide (R01711, EC 1.4.3.5). Catalysed by pyridoxamine 5'-phosphate oxidase: pdxH.
Pyridoxine => Pyridoxine phosphate. ATP + Pyridoxine <=> ADP + Pyridoxine phosphate (R01909, EC 2.7.1.35). Catalysed by pyridoxine kinase: pdxY.
Pyridoxamine phosphate => Pyridoxal phosphate. Pyridoxamine phosphate + H2O + Oxygen <=> Pyridoxal phosphate + Ammonia + Hydrogen peroxide (R00277, EC 1.4.3.5). Catalysed by pyridoxamine 5'-phosphate oxidase: pdxH.
Pyridoxamine <=> Pyridoxal. Pyridoxamine + H2O + Oxygen <=> Pyridoxal + Ammonia + Hydrogen peroxide (R01710, EC 1.4.3.5). Catalysed by pyridoxamine 5'-phosphate oxidase: pdxH.
Pyridoxamine => Pyridoxamine phosphate. ATP + Pyridoxamine <=> ADP + Pyridoxamine phosphate (R02493, EC 2.7.1.35). Catalysed by pyridoxine kinase: pdxY.
